A KEGG organism pathway
Organism: Janibacter limosus (Prokaryotes > Bacteria > Actinomycetota > Janibacter)
The steps and any description are KEGG's general ones. This genome's genes are matched to them by orthology.
Only part of this genome's gene assignments is listed here.

Reaction sequence 1 (genes listed for only part of it):
1. D-Galactose <=> alpha-D-Galactose (R10619, EC 5.1.3.3). Catalysed by aldose 1-epimerase: EXU32_13420.
2. alpha-D-Galactose => alpha-D-Galactose 1-phosphate. Reaction R01092.
3. alpha-D-Galactose 1-phosphate + UDP-glucose <=> UDP-alpha-D-galactose + D-Glucose 1-phosphate. Reaction R00955.
4. UDP-alpha-D-galactose <=> UDP-glucose. UDP-glucose <=> UDP-alpha-D-galactose (R00291, EC 5.1.3.2). Catalysed by UDP-glucose 4-epimerase: EXU32_01860.

Further reactions:
* alpha-D-Glucose <=> alpha-D-Glucose 6-phosphate. ATP + alpha-D-Glucose <=> ADP + alpha-D-Glucose 6-phosphate (R01786, EC 2.7.1.2). Catalysed by glucokinase: EXU32_07890, EXU32_07895.
* Sucrose => D-Glucose + D-Fructose. Sucrose + H2O <=> D-Fructose + D-Glucose (R00801, EC 3.2.1.20). Catalysed by alpha-glucosidase: EXU32_03925.
* D-Glucose 1-phosphate <=> UDP-glucose. UTP + D-Glucose 1-phosphate <=> Diphosphate + UDP-glucose (R00289, EC 2.7.7.9). Catalysed by UTP--glucose-1-phosphate uridylyltransferase: EXU32_12885.
* D-Glucose 1-phosphate <=> alpha-D-Glucose 6-phosphate (R00959, EC 5.4.2.2). Catalysed by phosphoglucomutase: EXU32_00575.

Name of this pathway: Galactose metabolism - Janibacter limosus
KEGG pathway jli00052
Class: Metabolism > Carbohydrate metabolism
